A KEGG organism pathway
Organism: Arthrobacter alpinus A3 (Prokaryotes > Bacteria > Actinomycetota > Arthrobacter)
Projected from a reference pathway through KEGG orthologs, so not all of it need apply to this organism.

Reaction sequence 1 (genes listed for only part of it)
1. 3,4-Dihydroxyphenylacetate <=> 2-Hydroxy-5-carboxymethylmuconate semialdehyde. Reaction R03303. No gene is listed for this step.
2. 2-Hydroxy-5-carboxymethylmuconate semialdehyde <=> 5-Carboxymethyl-2-hydroxymuconate. 2-Hydroxy-5-carboxymethylmuconate semialdehyde + NAD+ + H2O <=> 5-Carboxymethyl-2-hydroxymuconate + NADH + H+ (R04418, EC 1.2.1.60). Catalysed by 5-carboxymethyl-2-hydroxymuconic-semialdehyde dehydrogenase: MB46_07075.
3. 5-Carboxymethyl-2-hydroxymuconate => 5-Carboxy-2-oxohept-3-enedioate. Reaction R04379. No gene is listed for this step.
4. 5-Carboxy-2-oxohept-3-enedioate => 2-Hydroxyhepta-2,4-dienedioate. 5-Carboxy-2-oxohept-3-enedioate <=> 2-Hydroxyhepta-2,4-dienedioate + CO2 (R04380, EC 4.1.1.68). Catalysed by 5-oxopent-3-ene-1,2,5-tricarboxylate decarboxylase / 2-hydroxyhepta-2,4-diene-1,7-dioate isomerase: MB46_07065.
5. 2-Hydroxyhepta-2,4-dienedioate <=> 2-Oxohept-3-enedioate. 2-Oxohept-3-enedioate <=> 2-Hydroxyhepta-2,4-dienedioate (R04134, EC 5.3.3.-). Catalysed by 5-oxopent-3-ene-1,2,5-tricarboxylate decarboxylase / 2-hydroxyhepta-2,4-diene-1,7-dioate isomerase: MB46_07065.

Further reactions
  L-Tyrosine <=> 3-(4-Hydroxyphenyl)pyruvate. L-Tyrosine + 2-Oxoglutarate <=> 3-(4-Hydroxyphenyl)pyruvate + L-Glutamate (R00734, EC 2.6.1.1, 2.6.1.9). Catalysed by aspartate aminotransferase: MB46_13540; histidinol-phosphate aminotransferase: MB46_16560, MB46_03965.
  Tyramine => 4-Hydroxyphenylacetaldehyde. Tyramine + H2O + Oxygen <=> 4-Hydroxyphenylacetaldehyde + Ammonia + Hydrogen peroxide (R02382, EC 1.4.3.21). Catalysed by primary-amine oxidase: MB46_07035.
  2,5-Dihydroxybenzoate => Maleylpyruvate. 2,5-Dihydroxybenzoate + Oxygen <=> Maleylpyruvate (R02656, EC 1.13.11.4). Catalysed by gentisate 1,2-dioxygenase: MB46_06825.
  Maleylpyruvate <=> 3-Fumarylpyruvate (R03868, EC 5.2.1.4). Catalysed by maleylpyruvate isomerase: MB46_06835, MB46_04175, MB46_19695.
  3-Fumarylpyruvate => Pyruvate + Fumarate. 3-Fumarylpyruvate + H2O <=> Fumarate + Pyruvate (R01085, EC 3.7.1.5). Catalysed by acylpyruvate hydrolase: MB46_06830.
  2-Hydroxyhepta-2,4-dienedioate => 2,4-Dihydroxyhept-2-enedioate. 2-Hydroxyhepta-2,4-dienedioate + H2O <=> 2,4-Dihydroxyhept-2-enedioate (R06897, EC 4.2.1.-). Catalysed by 2-oxo-hept-3-ene-1,7-dioate hydratase: MB46_07085.
  2,4-Dihydroxyhept-2-enedioate => Succinate semialdehyde. Succinate semialdehyde + Pyruvate <=> 2,4-Dihydroxyhept-2-enedioate (R01647, EC 4.1.2.52). Catalysed by 4-hydroxy-2-oxoheptanedioate aldolase: MB46_07090.
  Succinate semialdehyde => Succinate. Succinate semialdehyde + NAD+ + H2O <=> Succinate + NADH + H+ (R00713, EC 1.2.1.16). Catalysed by succinate-semialdehyde dehydrogenase / glutarate-semialdehyde dehydrogenase: MB46_02390, MB46_07095.
  Succinate semialdehyde => Succinate. Succinate semialdehyde + NADP+ + H2O <=> Succinate + NADPH + H+ (R00714, EC 1.2.1.16, 1.2.1.79). Catalysed by succinate-semialdehyde dehydrogenase / glutarate-semialdehyde dehydrogenase: MB46_02390, MB46_07095.
  2-Oxohept-3-enedioate => 2,4-Dihydroxyhept-2-enedioate. 2-Oxohept-3-enedioate + H2O <=> 2,4-Dihydroxyhept-2-enedioate (R04132, EC 4.2.1.-). Catalysed by 2-oxo-hept-3-ene-1,7-dioate hydratase: MB46_07085.
  Dopamine => 3,4-Dihydroxyphenylacetaldehyde. Dopamine + H2O + Oxygen <=> 3,4-Dihydroxyphenylacetaldehyde + Ammonia + Hydrogen peroxide (R04300, EC 1.4.3.21). Catalysed by primary-amine oxidase: MB46_07035.
  3,4-Dihydroxyphenylethyleneglycol <=> 3,4-Dihydroxymandelaldehyde. 3,4-Dihydroxyphenylethyleneglycol + NAD+ <=> 3,4-Dihydroxymandelaldehyde + NADH + H+ (R04880, EC 1.1.1.1). Catalysed by alcohol dehydrogenase, propanol-preferring: MB46_02820.

The pathway described above: Tyrosine metabolism - Arthrobacter alpinus A3
KEGG pathway arw00350
Class: Metabolism > Amino acid metabolism
